Cysteine and methionine metabolism - Fusobacterium gonidiaformans
KEGG pathway fgo00270
Organism: Fusobacterium gonidiaformans (Prokaryotes > Bacteria > Fusobacteriota > Fusobacterium)
The steps and any description are KEGG's general ones. This genome's genes are matched to them by orthology.
Class: Metabolism > Amino acid metabolism

## Reactions
- L-Methionine => S-Adenosyl-L-methionine. Orthophosphate + Diphosphate + S-Adenosyl-L-methionine <=> ATP + L-Methionine + H2O (R00177, EC 2.5.1.6). Catalysed by S-adenosylmethionine synthetase: C4N16_04295.
- 5'-Methylthioadenosine => 5-Methylthio-D-ribose. 5'-Methylthioadenosine + H2O <=> Adenine + 5-Methylthio-D-ribose (R01401, EC 3.2.2.9). Catalysed by adenosylhomocysteine nucleosidase: C4N16_00160.
- 5'-Methylthioadenosine => S-Methyl-5-thio-D-ribose 1-phosphate. 5'-Methylthioadenosine + Orthophosphate <=> Adenine + S-Methyl-5-thio-D-ribose 1-phosphate (R01402, EC 2.4.2.28). Catalysed by purine-nucleoside/S-methyl-5'-thioadenosine phosphorylase / adenosine deaminase: pgeF (C4N16_01325).
- L-Cystathionine => L-Homocysteine. L-Cystathionine + H2O <=> L-Homocysteine + Ammonia + Pyruvate (R01286, EC 4.4.1.13). Catalysed by cysteine-S-conjugate beta-lyase: C4N16_05880.
- L-Homocysteine => L-Methionine. 5-Methyltetrahydrofolate + L-Homocysteine <=> Tetrahydrofolate + L-Methionine (R00946, EC 2.1.1.13). Catalysed by 5-methyltetrahydrofolate--homocysteine methyltransferase: C4N16_03685.
- S-Adenosyl-L-homocysteine => S-Ribosyl-L-homocysteine. S-Adenosyl-L-homocysteine + H2O <=> S-Ribosyl-L-homocysteine + Adenine (R00194, EC 3.2.2.9). Catalysed by adenosylhomocysteine nucleosidase: C4N16_00160.
- L-Methionine => Methanethiol. L-Methionine + H2O <=> Methanethiol + Ammonia + 2-Oxobutanoate (R00654, EC 4.4.1.11). Catalysed by methionine-gamma-lyase: megL (C4N16_00425).
- L-Cysteine <=> Pyruvate. L-Cysteine + H2O <=> Hydrogen sulfide + Pyruvate + Ammonia (R00782, EC 4.4.1.13). Catalysed by cysteine-S-conjugate beta-lyase: C4N16_05880.
- 3-Sulfino-L-alanine => 3-Sulfinylpyruvate. 3-Sulfino-L-alanine + 2-Oxoglutarate <=> 3-Sulfinylpyruvate + L-Glutamate (R02619, EC 2.6.1.1). Catalysed by aspartate aminotransferase: C4N16_04675.
- Mercaptopyruvate => 3-Mercaptolactate. 3-Mercaptolactate + NAD+ <=> Mercaptopyruvate + NADH + H+ (R03104, EC 1.1.1.27). Catalysed by L-lactate dehydrogenase: C4N16_00625.
- L-Cysteine <=> Mercaptopyruvate. L-Cysteine + 2-Oxoglutarate <=> Mercaptopyruvate + Glutamate (R00896, EC 2.6.1.1). Catalysed by aspartate aminotransferase: C4N16_04675.
- L-Cysteate <=> 3-Sulfopyruvate. L-Cysteate + 2-Oxoglutarate <=> 3-Sulfopyruvate + L-Glutamate (R02433, EC 2.6.1.1). Catalysed by aspartate aminotransferase: C4N16_04675.
- L-Cystine => Thiocysteine. L-Cystine + H2O <=> Pyruvate + Ammonia + Thiocysteine (R02408, EC 4.4.1.13). Catalysed by cysteine-S-conjugate beta-lyase: C4N16_05880.
- L-Serine => Dehydroalanine. L-Serine <=> Dehydroalanine + H2O (R00590, EC 4.3.1.17). Catalysed by L-serine dehydratase: C4N16_03770.
- L-Methionine S-oxide => L-Methionine. L-Methionine + Thioredoxin disulfide + H2O <=> L-Methionine S-oxide + Thioredoxin (R02025, EC 1.8.4.14). Catalysed by L-methionine (R)-S-oxide reductase: C4N16_01625.
